Organism: Beta vulgaris subsp. vulgaris
Source: MapMan bin assignment (MapMan store resource 534)

Genes assigned to this bin (2):
- bv2_024780_oacf
- bv7_173820_jrwk

MapMan bin: Carbohydrate metabolism > sucrose metabolism > biosynthesis > cytosolic triose-phosphate isomerase
Identifier: 3.1.2.1
Parent bin: Carbohydrate metabolism > sucrose metabolism > biosynthesis
